5-phospho-alpha-D-ribose 1-diphosphate biosynthesis in Rheinheimera tangshanensis

Class: Metabolic intermediate biosynthesis. Proteins placed by automatic annotation (unreviewed entries).

Sub-pathway: 5-phospho-alpha-D-ribose 1-diphosphate from D-ribose 5-phosphate (route I)
Step 1 of 1: ribose-phosphate diphosphokinase (EC 2.7.6.1). Genes: prs (FU839_09435, A0A5C8LVL6)
  D-ribose 5-phosphate + ATP = 5-phospho-alpha-D-ribose 1-diphosphate + AMP + H(+) [RHEA:15609]

Not placed at a step:
Member: phosphopentomutase (EC 5.4.2.7). Genes: deoB (FU839_09560, A0A5C8LVN7)
  alpha-D-ribose 1-phosphate = D-ribose 5-phosphate [RHEA:18793]
  2-deoxy-alpha-D-ribose 1-phosphate = 2-deoxy-D-ribose 5-phosphate [RHEA:27658]
